Organism: Anthoceros agrestis
Source: MapMan bin assignment (PLAZA 5.0)

Genes assigned to this bin (3):
- AagrBONN_evm.TU.Sc2ySwM_344.1394
- AagrBONN_evm.TU.Sc2ySwM_228.5813
- AagrBONN_evm.TU.Sc2ySwM_117.4085

MapMan bin: Solute transport > channels > AMT family > ammonium transporter (AMT2/3)
Identifier: 24.3.4.2
Parent bin: Solute transport > channels > AMT family
